# Protein biosynthesis > translation elongation

Organism: Sorghum bicolor
Source: MapMan bin assignment (PLAZA 5.0)

Protein biosynthesis > translation elongation > eEF1 aminoacyl-tRNA binding factor activity (10):
LOC110430916, LOC110430917, LOC8079183, LOC110430918, LOC110430915, LOC8080430, LOC8079301, LOC8085532, LOC8081751, LOC8072269

Protein biosynthesis > translation elongation > eEF2 mRNA-translocation factor activity (13):
- LOC110433471 (elongation factor 2)
- LOC110434488 (diphthine--ammonia ligase)
- LOC110436195 (elongation factor 2)
- LOC8056439 (2-(3-amino-3-carboxypropyl)histidine synthase subunit 1)
- LOC8059202 (elongation factor 2)
- LOC8062204 (uncharacterized LOC8062204)
- LOC8063709 (DPH4 homolog)
- LOC8064451 (diphthine methyltransferase homolog)
- LOC8075554 (elongation factor 2)
- LOC8078027 (DPH4 homolog)
- LOC8079641 (2-(3-amino-3-carboxypropyl)histidine synthase subunit 2)
- LOC8082642 (probable diphthine methyl ester synthase)
- Sobic.001G064800

Protein biosynthesis > translation elongation > eEF5 poly-P/G elongation factor activity (7):
LOC110431706, LOC110432363, LOC8055325, LOC8060633, LOC8070931, LOC8085965, Sobic.007G019200

Identifier: 17.5
Parent bin: Protein biosynthesis
Child terms with annotated genes: Protein biosynthesis > translation elongation > eEF1 aminoacyl-tRNA binding factor activity (10); Protein biosynthesis > translation elongation > eEF2 mRNA-translocation factor activity (13); Protein biosynthesis > translation elongation > eEF5 poly-P/G elongation factor activity (7)
